Target: Tlr2
Organism: Mus musculus (translated from human by orthology)
Identifier: G3X8Y8

Regulation collected from pathway and interaction resources:
Cd14 (Monocyte differentiation antigen CD14) activates Tlr2 [Cui2007, DIP, HINT, HPRD, InnateDB, Lit-BM-17, SPIKE, Wang; PMID 18765807, 10395652, 11986301, 16189514]
Hmgb1 (High mobility group protein B1) activates Tlr2 [CellTalkDB, Cellinker, HINT, HPRD, KEGG; PMID 20192808, 23519706, 16267105, 20067962]
Bgn (Biglycan) acts on Tlr2 [CellTalkDB, Cellinker, Fantom5, ICELLNET, Ramilowski2015, STRING, Wang, connectomeDB2020, iTALK; PMID 16025156, 23350913, 24480070]
Hsp90b1 (Endoplasmin) acts on Tlr2 [CellTalkDB, Fantom5, HINT, HPRD, InnateDB, SPIKE, iTALK; PMID 11912201, 11584270, 16189514]
Dcn (Decorin) acts on Tlr2 [Cellinker, ICELLNET, InnateDB, connectomeDB2020; PMID 23350913, 22087031]
Hras (GTPase HRas) acts on Tlr2 [CellTalkDB, Fantom5, HPRD, InnateDB, Ramilowski2015, iTALK; PMID 15496409, 15007072]
Vcan acts on Tlr2 [CellTalkDB, Cellinker, Fantom5, ICELLNET, Ramilowski2015, STRING, Wang, connectomeDB2020, iTALK; PMID 19122641, 26711349]
Anxa2 (Annexin A2) acts on Tlr2 [ICELLNET, connectomeDB2020; PMID 26885373]
Apoc3 acts on Tlr2 [CellTalkDB, Fantom5, STRING, iTALK; PMID 32196115]
Ccn1 (CCN family member 1) acts on Tlr2 [CellTalkDB; PMID 32144270]
Ear1 (Eosinophil cationic protein 1) activates Tlr2 [CellTalkDB, Cellinker, Fantom5, ICELLNET, Ramilowski2015, Wang, connectomeDB2020, iTALK, talklr; PMID 18195069]
Ear10 activates Tlr2 [CellTalkDB, Cellinker, Fantom5, ICELLNET, Ramilowski2015, Wang, connectomeDB2020, iTALK, talklr; PMID 18195069]
Ear2 (Eosinophil cationic protein 2) activates Tlr2 [CellTalkDB, Cellinker, Fantom5, ICELLNET, Ramilowski2015, Wang, connectomeDB2020, iTALK, talklr; PMID 18195069]
Ear6 activates Tlr2 [CellTalkDB, Cellinker, Fantom5, ICELLNET, Ramilowski2015, Wang, connectomeDB2020, iTALK, talklr; PMID 18195069]
Irak1 (Interleukin-1 receptor-associated kinase 1) activates Tlr2 [Cui2007, HPRD, InnateDB, Macrophage, PhosphoPoint, Wang; PMID 10395652]
Prg4 acts on Tlr2 [ICELLNET, connectomeDB2020; PMID 26643105]
Ripk2 (Receptor-interacting serine/threonine-protein kinase 2) acts on Tlr2 [HPRD, InnateDB, PhosphoPoint; PMID 11894098]
Rnase2a activates Tlr2 [CellTalkDB, Cellinker, Fantom5, ICELLNET, Ramilowski2015, Wang, connectomeDB2020, iTALK, talklr; PMID 18195069]
Rnase2b (Ribonuclease 2B) activates Tlr2 [CellTalkDB, Cellinker, Fantom5, ICELLNET, Ramilowski2015, Wang, connectomeDB2020, iTALK, talklr; PMID 18195069]
Saa1 (Serum amyloid A-1 protein) activates Tlr2 [CellTalkDB, Wang; PMID 26290589]
Saa2 (Serum amyloid A-2 protein) activates Tlr2 [CellTalkDB, Wang; PMID 26290589]
Saa3 (Serum amyloid A-3 protein) activates Tlr2 [CellTalkDB, Wang; PMID 26290589]
Sbp (Prostatic spermine-binding protein) acts on Tlr2 [CellTalkDB, Fantom5, ICELLNET, Ramilowski2015, connectomeDB2020, iTALK, talklr; PMID 20802527]
Sftpa1 acts on Tlr2 [CellTalkDB, Cellinker, Fantom5, HPRD, ICELLNET, InnateDB, Ramilowski2015, connectomeDB2020, iTALK; PMID 11724772]
Signalling regulators without a cited paper, each activates Tlr2: Csf2, Il6, Nfkb1, Oaz1, Odc1, Vdac1 [Wang]; Hspa1a, Hspa1b [KEGG]
Signalling regulators without a cited paper, each inhibits Tlr2: Tgfb1, Tnfaip3, Vip [Wang]
Rela (Transcription factor p65) induces transcription of Tlr2 [ExTRI, GEREDB, TRRUST, DoRothEA confidence D; PMID 11739511, 12686724, 17728249, 19779021]
Sp1 induces transcription of Tlr2 [ExTRI, TRRUST, DoRothEA confidence D; PMID 11739511, 15345653, 18423053, 18583567]
Hif1a (Hypoxia-inducible factor 1-alpha) induces transcription of Tlr2 [ARACNe-GTEx, DoRothEA-A, HTRIdb, JASPAR, TFe, TRRUST, DoRothEA confidence A; PMID 18159247, 19828020]
Nfkb1 (Nuclear factor NF-kappa-B p105 subunit) induces transcription of Tlr2 [RegNetwork, TRED, TRRUST, DoRothEA confidence A; PMID 12686724, 19779021]
Ar (Androgen receptor) regulates transcription of Tlr2 [HTRIdb; PMID 20610535]
Creb1 (Cyclic AMP-responsive element-binding protein 1) induces transcription of Tlr2 [ExTRI, NTNU.Curated; PMID 17728249]
Esr1 (Estrogen receptor) induces transcription of Tlr2 [ExTRI, NTNU.Curated; PMID 24508688]
Foxp3 (Forkhead box protein P3) regulates transcription of Tlr2 [HTRIdb; PMID 20554955]
Nr3c1 (Glucocorticoid receptor) induces transcription of Tlr2 [ExTRI, NTNU.Curated; PMID 15143169]
Stat5a (Signal transducer and activator of transcription 5A) induces transcription of Tlr2 [ExTRI, TFactS; PMID 11254708]
Stat5b (Signal transducer and activator of transcription 5B) induces transcription of Tlr2 [TFactS; PMID 11254708]
Binding partners, no direction known: Cxcr4 [DIP, HINT; PMID 18765807, 20802527]; Egfr [HINT, InnateDB, IntAct, Lit-BM-17, SPIKE; PMID 17126326, 24658140, 25402006, 31980649]; Ly96 [HPRD, InnateDB, Wang; PMID 11160242]; Pik3r1 [HINT, HPRD, InnateDB; PMID 15007072, 18836450, 23247210, 26055819]; Tlr1 [Cui2007, HINT, HPMR, HPRD, InnateDB, KEGG, Macrophage, Wang; PMID 12077222, 16848791, 17889651, 23155421, 16455995, 20348427, 22673208]; Tlr6 [Cui2007, HINT, HPMR, HPRD, IntAct, KEGG, Macrophage, Wang; PMID 20067962, 23155421, 16455995, 12077222]; Trip6 [HPRD, InnateDB; PMID 15657077]